L-phenylalanine degradation in Oryzisolibacter propanilivorax

Class: Amino-acid degradation. Proteins placed by automatic annotation (unreviewed entries).

Sub-pathway: acetoacetate and fumarate from L-phenylalanine
Step 1 of 6: phenylalanine 4-monooxygenase (EC 1.14.16.1). Genes: SAMN05428957_104158 (A0A1G9S7P1)
  (6R)-L-erythro-5,6,7,8-tetrahydrobiopterin + L-phenylalanine + O2 = (4aS,6R)-4a-hydroxy-L-erythro-5,6,7,8-tetrahydrobiopterin + L-tyrosine [RHEA:20273]
